# Amino acid metabolism > aspartate group amino acid biosynthesis > aspartate-derived amino acids > methionine > salvage pathway > trifunctional methylthioribulose-1-phosphate dehydratase/enolase/phosphatase (DEP)

Organism: Zea mays
Source: MapMan bin assignment (MapMan store resource 537)

Genes assigned to this bin (2):
- LOC100194257 (uncharacterized LOC100194257)
- LOC100282341 (Probable bifunctional methylthioribulose-1-phosphate dehydratase/enolase-phosphatase E1)

Identifier: 4.2.2.6.4.4
Parent bin: Amino acid metabolism > aspartate group amino acid biosynthesis > aspartate-derived amino acids > methionine > salvage pathway
